Methane metabolism - Bradyrhizobium genosp. P
KEGG pathway bgep00680
Organism: Bradyrhizobium genosp. P (Prokaryotes > Bacteria > Alphaproteobacteria > Bradyrhizobium)
The steps and any description are KEGG's general ones. This genome's genes are matched to them by orthology.
Class: Metabolism > Energy metabolism

Methane is metabolized principally by methanotrophs and methanogens in the global carbon cycle. Methanotrophs consume methane as the only source of carbon, while methanogens produce methane as a metabolic byproduct. Methylotrophs, which are microorganisms that can obtain energy for growth by oxidizing one-carbon compounds, such as methanol and methane, are situated between methanotrophs and methanogens. Methanogens can obtain energy for growth by converting a limited number of substrates to methane under anaerobic conditions. Three types of methanogenic pathways are known: CO2 to methane, methanol to methane, and acetate to methane. Methanogens use 2-mercaptoethanesulfonate (CoM; coenzyme M) as the terminal methyl carrier in methanogenesis and have four enzymes for CoM biosynthesis. Coenzyme B-Coenzyme M heterodisulfide reductase (Hdr), requiring for the final reaction steps of methanogenic pathway, is divided into two types: cytoplasmic HdrABC in most methanogens and membrane-bound HdrED in Methanosarcina species. In methanotrophs and methyltrophs methane is oxidized to form formaldehyde, which is at the diverging point for further oxidation to CO2 for energy source and assimilation for biosynthesis. There are three pathways that convert formaldehyde to C2 or C3 compounds: serine pathway, ribulose monophosphate pathway, and xylulose monophosphate pathway. The first two pathways are found in prokaryotes and the third is found in yeast. As a special case of methylotrophs, various amines can be used as carbon sources in trimethylamine metabolism.

Serine biosynthesis, glycerate-3P => serine (module M00020, complete in this genome)
1. 3-Phospho-D-glycerate => 3-Phosphonooxypyruvate. 3-Phospho-D-glycerate + NAD+ <=> 3-Phosphonooxypyruvate + NADH + H+ (R01513, EC 1.1.1.95). Catalysed by D-3-phosphoglycerate dehydrogenase / 2-oxoglutarate reductase: serA (ACP2YO_07015), ACP2YO_07060, ACP2YO_09895, ACP2YO_10585, ACP2YO_24345, ACP2YO_28190, ACP2YO_30280, ACP2YO_31895, serA (ACP2YO_36520), ACP2YO_37800.
2. 3-Phosphonooxypyruvate => O-Phospho-L-serine. O-Phospho-L-serine + 2-Oxoglutarate <=> 3-Phosphonooxypyruvate + L-Glutamate (R04173, EC 2.6.1.52). Catalysed by phosphoserine aminotransferase: ACP2YO_07010.
3. O-Phospho-L-serine => L-Serine. O-Phospho-L-serine + H2O <=> L-Serine + Orthophosphate (R00582, EC 3.1.3.3). Catalysed by phosphoserine phosphatase: serB (ACP2YO_37675).

Formaldehyde assimilation, serine pathway (module M00346, partly present)
1. Glycine => L-Serine. 5,10-Methylenetetrahydrofolate + Glycine + H2O <=> Tetrahydrofolate + L-Serine (R00945, EC 2.1.2.1). Catalysed by glycine hydroxymethyltransferase: glyA (ACP2YO_22365), glyA (ACP2YO_42760).
2. L-Serine => Hydroxypyruvate. L-Serine + Glyoxylate <=> Hydroxypyruvate + Glycine (R00588, EC 2.6.1.45). Catalysed by alanine-glyoxylate transaminase / serine-glyoxylate transaminase / serine-pyruvate transaminase: ACP2YO_02750, ACP2YO_15590, ACP2YO_15600, ACP2YO_42725.
3. Hydroxypyruvate => D-Glycerate. Reaction R01388. No gene is listed for this step.
4. D-Glycerate => 2-Phospho-D-glycerate. D-Glycerate + ATP <=> 2-Phospho-D-glycerate + ADP (R08572, EC 2.7.1.165). Catalysed by glycerate 2-kinase: ACP2YO_42700, ACP2YO_45660.
5. 2-Phospho-D-glycerate <=> Phosphoenolpyruvate. 2-Phospho-D-glycerate <=> Phosphoenolpyruvate + H2O (R00658, EC 4.2.1.11). Catalysed by enolase 1/2/3: eno (ACP2YO_23525).
6. Phosphoenolpyruvate => Oxaloacetate. Orthophosphate + Oxaloacetate <=> H2O + Phosphoenolpyruvate + CO2 (R00345, EC 4.1.1.31). Catalysed by phosphoenolpyruvate carboxylase: ppc (ACP2YO_31735), ACP2YO_42765.
7. Oxaloacetate => (S)-Malate. (S)-Malate + NAD+ <=> Oxaloacetate + NADH + H+ (R00342, EC 1.1.1.37). Catalysed by malate dehydrogenase: mdh (ACP2YO_02315).
8. (S)-Malate => L-Malyl-CoA. ATP + (S)-Malate + CoA <=> ADP + Orthophosphate + L-Malyl-CoA (R01256, EC 6.2.1.9). Catalysed by malate-CoA ligase subunit alpha: sucD (ACP2YO_42710); malate-CoA ligase subunit beta: ACP2YO_42715.
9. L-Malyl-CoA => Glyoxylate. L-Malyl-CoA <=> Acetyl-CoA + Glyoxylate (R00473, EC 4.1.3.24). Catalysed by malyl-CoA/(S)-citramalyl-CoA lyase: ACP2YO_42720.
10. Glyoxylate => Glycine. Reaction R00588 (ACP2YO_02750, ACP2YO_15590, ACP2YO_15600, ACP2YO_42725), as in step 2 of module M00346.

Coenzyme M biosynthesis (module M00358, partly present)
1. Phosphoenolpyruvate => (2R)-O-Phospho-3-sulfolactate. (2R)-O-Phospho-3-sulfolactate <=> Sulfite + Phosphoenolpyruvate (R07476, EC 4.4.1.19). Catalysed by phosphosulfolactate synthase: ACP2YO_07490.
2. (2R)-O-Phospho-3-sulfolactate => (2R)-3-Sulfolactate. (2R)-O-Phospho-3-sulfolactate + H2O <=> (2R)-3-Sulfolactate + Orthophosphate (R05789, EC 3.1.3.71). Catalysed by 2-phosphosulfolactate phosphatase: ACP2YO_34075.
3. (2R)-3-Sulfolactate => 3-Sulfopyruvate. (2R)-3-Sulfolactate + NAD+ <=> 3-Sulfopyruvate + NADH + H+ (R07136, EC 1.1.1.37). Catalysed by malate dehydrogenase: mdh.
4. 3-Sulfopyruvate => Sulfoacetaldehyde. Reaction R05774. No gene is listed for this step.
5. Sulfoacetaldehyde => Coenzyme M. Reaction R09153. No gene is listed for this step.

Formaldehyde assimilation, xylulose monophosphate pathway (module M00344, partly present)
1. Formaldehyde => Glycerone. Reaction R01440. No gene is listed for this step.
2. Glycerone => Glycerone phosphate. Reaction R01011. No gene is listed for this step.
3. Glycerone phosphate <=> D-Fructose 1,6-bisphosphate. D-Fructose 1,6-bisphosphate <=> Glycerone phosphate + D-Glyceraldehyde 3-phosphate (R01068, EC 4.1.2.13). Catalysed by fructose-bisphosphate aldolase, class I: ACP2YO_43585; fructose-bisphosphate aldolase, class II: fba (ACP2YO_30130), fba (ACP2YO_43580).
4. D-Fructose 1,6-bisphosphate => D-Fructose 6-phosphate. D-Fructose 1,6-bisphosphate + H2O <=> D-Fructose 6-phosphate + Orthophosphate (R00762, EC 3.1.3.11). Catalysed by fructose-1,6-bisphosphatase I: ACP2YO_30145; fructose-1,6-bisphosphatase II / sedoheptulose-1,7-bisphosphatase: glpX (ACP2YO_25620).

Further reactions
  5-Methyl-5,6,7,8-tetrahydromethanopterin + Coenzyme M <=> 2-(Methylthio)ethanesulfonate. 5-Methyl-5,6,7,8-tetrahydromethanopterin + Coenzyme M + 2 Sodium cation(side 1) <=> 5,6,7,8-Tetrahydromethanopterin + 2-(Methylthio)ethanesulfonate + 2 Sodium cation(side 2) (R04347, EC 7.2.1.4). Catalysed by tetrahydromethanopterin S-methyltransferase subunit H: ACP2YO_42685.
  Acetate <=> Acetyl-CoA. ATP + Acetate + CoA <=> AMP + Diphosphate + Acetyl-CoA (R00235, EC 6.2.1.1). Catalysed by acetyl-CoA synthetase: acs (ACP2YO_01490), ACP2YO_06705, ACP2YO_27655.
  Methanol => Formaldehyde. Methanol + 2 Ferricytochrome cL <=> Formaldehyde + 2 Ferrocytochrome cL + 2 H+ (R01146, EC 1.1.2.10). Catalysed by lanthanide-dependent methanol dehydrogenase: ACP2YO_18835.
  L-Serine => 5,10-Methylenetetrahydromethanopterin. L-Serine + 5,6,7,8-Tetrahydromethanopterin <=> 5,10-Methylenetetrahydromethanopterin + Glycine + H2O (R09099, EC 2.1.2.1). Catalysed by glycine hydroxymethyltransferase: glyA.
  2-Phospho-D-glycerate <=> 3-Phospho-D-glycerate (R01518, EC 5.4.2.11). Catalysed by 2,3-bisphosphoglycerate-dependent phosphoglycerate mutase: ACP2YO_00905.
  Formate => CO2. Formate + NAD+ <=> H+ + CO2 + NADH (R00519, EC 1.17.1.9). Catalysed by formate dehydrogenase major subunit: ACP2YO_29110, fdhF (ACP2YO_29135), fdhF (ACP2YO_30530); formate dehydrogenase iron-sulfur subunit: fdh3B (ACP2YO_29105), ACP2YO_30525; formate dehydrogenase subunit delta: ACP2YO_30540; formate dehydrogenase subunit gamma: ACP2YO_29100, ACP2YO_30520; formate dehydrogenase beta subunit: ACP2YO_29140.
  Links Coenzyme M + 5-Methyl-H4SPT and 2-(Methylthio)ethanesulfonate + Tetrahydrosarcinapterin. 5-Methyl-H4SPT + Coenzyme M + 2 Sodium cation(side 1) <=> Tetrahydrosarcinapterin + 2-(Methylthio)ethanesulfonate + 2 Sodium cation(side 2) (R12291, EC 7.2.1.4). Catalysed by tetrahydromethanopterin S-methyltransferase subunit H: ACP2YO_42685.
  Formaldehyde <=> S-(Hydroxymethyl)glutathione. Glutathione + Formaldehyde <=> S-(Hydroxymethyl)glutathione (R06982, EC 4.4.1.22). Catalysed by S-(hydroxymethyl)glutathione synthase: gfa (ACP2YO_18850).
  S-(Hydroxymethyl)glutathione => S-Formylglutathione. S-(Hydroxymethyl)glutathione + NAD+ <=> S-Formylglutathione + NADH + H+ (R06983, EC 1.1.1.284). Catalysed by S-(hydroxymethyl)glutathione dehydrogenase / alcohol dehydrogenase: ACP2YO_18845, ACP2YO_29290, ACP2YO_45955.
  S-Formylglutathione => Formate. S-Formylglutathione + H2O <=> Formate + Glutathione (R00527, EC 3.1.2.12). Catalysed by S-formylglutathione hydrolase: fghA (ACP2YO_29300).

Modules complete in this genome
  Serine biosynthesis, glycerate-3P => serine (M00020)
